L-phenylalanine biosynthesis in Herminiimonas arsenicoxydans

Class: Amino-acid biosynthesis. Proteins placed by automatic annotation (unreviewed entries).

Sub-pathway: phenylpyruvate from prephenate
Step 1 of 1: prephenate dehydratase (EC 4.2.1.51); chorismate mutase (EC 5.4.99.5). Genes: pheA (HEAR2579, A4G864)
  prephenate + H(+) = 3-phenylpyruvate + CO2 + H2O [RHEA:21648]
  chorismate = prephenate [RHEA:13897]
